A KEGG organism pathway
Organism: Winmispira thermophila DSM 6192 (Prokaryotes > Bacteria > Spirochaetota > Winmispira)
Derived from the reference map by orthology, which does not show that the pathway is active here.

Reaction sequence 1:
1) (S)-Malate <=> Pyruvate + CO2. (S)-Malate + NADP+ <=> Pyruvate + CO2 + NADPH + H+ (R00216, EC 1.1.1.40). Catalysed by malate dehydrogenase (oxaloacetate-decarboxylating)(NADP+): STHERM_c06230.
2) Pyruvate => Phosphoenolpyruvate. ATP + Pyruvate + Orthophosphate <=> AMP + Phosphoenolpyruvate + Diphosphate (R00206, EC 2.7.9.1). Catalysed by pyruvate, orthophosphate dikinase: STHERM_c04570.

Reaction sequence 2 (genes listed for only part of it):
1) CO2 + D-Ribulose 1,5-bisphosphate => 3-Phospho-D-glycerate. Reaction R00024. No gene is listed for this step.
2) 3-Phospho-D-glycerate => 3-Phospho-D-glyceroyl phosphate. ATP + 3-Phospho-D-glycerate <=> ADP + 3-Phospho-D-glyceroyl phosphate (R01512, EC 2.7.2.3). Catalysed by phosphoglycerate kinase: STHERM_c09800.
3) 3-Phospho-D-glyceroyl phosphate => D-Glyceraldehyde 3-phosphate. D-Glyceraldehyde 3-phosphate + Orthophosphate + NAD+ <=> 3-Phospho-D-glyceroyl phosphate + NADH + H+ (R01061, EC 1.2.1.12). Catalysed by glyceraldehyde 3-phosphate dehydrogenase (phosphorylating): STHERM_c09790.
4) D-Glyceraldehyde 3-phosphate <=> Glycerone phosphate (R01015, EC 5.3.1.1). Catalysed by triosephosphate isomerase (TIM): STHERM_c09810.
5) D-Glyceraldehyde 3-phosphate + Glycerone phosphate => D-Fructose 1,6-bisphosphate. D-Fructose 1,6-bisphosphate <=> Glycerone phosphate + D-Glyceraldehyde 3-phosphate (R01068, EC 4.1.2.13). Catalysed by fructose-bisphosphate aldolase, class II: STHERM_c07850.
6) D-Fructose 1,6-bisphosphate => D-Fructose 6-phosphate. Reaction R00762. No gene is listed for this step.
7) D-Fructose 6-phosphate + D-Glyceraldehyde 3-phosphate <=> D-Erythrose 4-phosphate + D-Xylulose 5-phosphate (R01067, EC 2.2.1.1). Catalysed by transketolase: STHERM_c01340.
8) D-Erythrose 4-phosphate + Glycerone phosphate => Sedoheptulose 1,7-bisphosphate. Sedoheptulose 1,7-bisphosphate <=> Glycerone phosphate + D-Erythrose 4-phosphate (R01829, EC 4.1.2.13). Catalysed by fructose-bisphosphate aldolase, class II: STHERM_c07850.
9) From the product of step 7: D-Erythrose 4-phosphate + D-Fructose 6-phosphate => Sedoheptulose 7-phosphate + D-Glyceraldehyde 3-phosphate. Reaction R08575. No gene is listed for this step.
10) From the product of step 8: Sedoheptulose 1,7-bisphosphate => Sedoheptulose 7-phosphate. Reaction R01845. No gene is listed for this step.
11) Sedoheptulose 7-phosphate + D-Glyceraldehyde 3-phosphate <=> D-Ribose 5-phosphate + D-Xylulose 5-phosphate (R01641, EC 2.2.1.1). Catalysed by transketolase: STHERM_c01340.
12) D-Ribose 5-phosphate <=> D-Ribulose 5-phosphate (R01056, EC 5.3.1.6). Catalysed by ribose 5-phosphate isomerase A: STHERM_c16670.
13) From the product of step 11: D-Xylulose 5-phosphate => D-Ribulose 5-phosphate. D-Ribulose 5-phosphate <=> D-Xylulose 5-phosphate (R01529, EC 5.1.3.1). Catalysed by ribulose-phosphate 3-epimerase: STHERM_c16660.
14) D-Ribulose 5-phosphate => D-Ribulose 1,5-bisphosphate. Reaction R01523. No gene is listed for this step.

Name of this pathway: Carbon fixation in photosynthetic organisms - Winmispira thermophila DSM 6192
KEGG pathway sta00710
Class: Metabolism > Energy metabolism

Modules complete in this genome:
CAM (Crassulacean acid metabolism), light (M00169)
